Organism: Homo sapiens
Evidence: text mining, prediction, high-throughput screens or automatic expansion of pathway diagrams; not curated as such by hand

Text-mined or predicted regulation:
TP53 (Cellular tumor antigen p53) regulates transcription of [this gene product] [PAZAR, DoRothEA confidence D; PMID 21394211]
Transcription factors without a cited paper, each regulates transcription of [this gene product]: CTCF, ETS1, FOXA1, GATA3, HNF4A, MITF, STAT1, TAL1, TFAP2C [PAZAR, DoRothEA confidence D]; EP300 [ENCODE-distal]; GATA2 [JASPAR, PAZAR, DoRothEA confidence C]; MAX [ENCODE-proximal]; SNAPC4 [ReMap, DoRothEA confidence D]

Target: TSNAX
Identifier: Q99598
Protein name: RNA endonuclease TRAX